Iron-sulfur cluster biosynthesis in Aspergillus luchuensis

Class: Cofactor biosynthesis. Proteins placed by automatic annotation (unreviewed entries).

Other members. Genes: ISU1 (AKAW2_51147A, A0A7R8ABV9)
